Organism: Clostridium sartagoforme AAU1. Proteins placed by automatic annotation (unreviewed entries).

Member: D-alanine--D-alanine ligase (EC 6.3.2.4). Genes: ddl (A500_17615, R9BTK2)
  2 D-alanine + ATP = D-alanyl-D-alanine + ADP + phosphate + H(+) [RHEA:11224]
Member: UDP-N-acetylmuramate dehydrogenase (EC 1.3.1.98). Genes: murB (A500_10685, R9C7S4)
  UDP-N-acetyl-alpha-D-muramate + NADP(+) = UDP-N-acetyl-3-O-(1-carboxyvinyl)-alpha-D-glucosamine + NADPH + H(+) [RHEA:12248]
Member: glutamate racemase (EC 5.1.1.3). Genes: murI (A500_07711, R9CC14)
  L-glutamate = D-glutamate [RHEA:12813]
Member: UDP-N-acetylmuramoyl-L-alanine--D-glutamate ligase (EC 6.3.2.9). Genes: murD (A500_07118, R9CHL8)
  UDP-N-acetyl-alpha-D-muramoyl-L-alanine + D-glutamate + ATP = UDP-N-acetyl-alpha-D-muramoyl-L-alanyl-D-glutamate + ADP + phosphate + H(+) [RHEA:16429]
Member: UDP-N-acetylglucosamine 1-carboxyvinyltransferase (EC 2.5.1.7). Genes: murA (A500_13725, R9BW76), murA (A500_12979, R9C683)
  phosphoenolpyruvate + UDP-N-acetyl-alpha-D-glucosamine = UDP-N-acetyl-3-O-(1-carboxyvinyl)-alpha-D-glucosamine + phosphate [RHEA:18681]
Member: UDP-N-acetylmuramate--L-alanine ligase (EC 6.3.2.8). Genes: murC (A500_07294, R9CBH6)
  UDP-N-acetyl-alpha-D-muramate + L-alanine + ATP = UDP-N-acetyl-alpha-D-muramoyl-L-alanine + ADP + phosphate + H(+) [RHEA:23372]
Member: UDP-N-acetylmuramoyl-L-alanyl-D-glutamate--2,6-diaminopimelate ligase (EC 6.3.2.13). Genes: murE (A500_07028, R9CBH9)
  UDP-N-acetyl-alpha-D-muramoyl-L-alanyl-D-glutamate + meso-2,6-diaminopimelate + ATP = UDP-N-acetyl-alpha-D-muramoyl-L-alanyl-gamma-D-glutamyl-meso-2,6-diaminopimelate + ADP + phosphate + H(+) [RHEA:23676]
Member: peptidoglycan glycosyltransferase (EC 2.4.99.28). Genes: A500_15950 (R9C091)
  [GlcNAc-(1->4)-Mur2Ac(oyl-L-Ala-gamma-D-Glu-L-Lys-D-Ala-D-Ala)](n)-di-trans,octa-cis-undecaprenyl diphosphate + beta-D-GlcNAc-(1->4)-Mur2Ac(oyl-L-Ala-gamma-D-Glu-L-Lys-D-Ala-D-Ala)-di-trans,octa-cis-undecaprenyl diphosphate = [GlcNAc-(1->4)-Mur2Ac(oyl-L-Ala-gamma-D-Glu-L-Lys-D-Ala-D-Ala)](n+1)-di-trans,octa-cis-undecaprenyl diphosphate + di-trans,octa-cis-undecaprenyl diphosphate + H(+) [RHEA:23708]
Member: UDP-N-acetylmuramoyl-tripeptide--D-alanyl-D-alanine ligase (EC 6.3.2.10). Genes: murF (A500_07033, R9CCI5)
  D-alanyl-D-alanine + UDP-N-acetyl-alpha-D-muramoyl-L-alanyl-gamma-D-glutamyl-meso-2,6-diaminopimelate + ATP = UDP-N-acetyl-alpha-D-muramoyl-L-alanyl-gamma-D-glutamyl-meso-2,6-diaminopimeloyl-D-alanyl-D-alanine + ADP + phosphate + H(+) [RHEA:28374]
Member: phospho-N-acetylmuramoyl-pentapeptide-transferase (EC 2.7.8.13). Genes: mraY (A500_07038, R9CHQ2)
  UDP-N-acetyl-alpha-D-muramoyl-L-alanyl-gamma-D-glutamyl-meso-2,6-diaminopimeloyl-D-alanyl-D-alanine + di-trans,octa-cis-undecaprenyl phosphate = di-trans,octa-cis-undecaprenyl diphospho-N-acetyl-alpha-D-muramoyl-L-alanyl-D-glutamyl-meso-2,6-diaminopimeloyl-D-alanyl-D-alanine + UMP [RHEA:28386]
Member: lipid II isoglutaminyl synthase (glutamine-hydrolyzing) (EC 6.3.5.13); glutaminase (EC 3.5.1.2). Genes: gatD (A500_09108, R9CAQ5)
  beta-D-GlcNAc-(1->4)-Mur2Ac(oyl-L-Ala-gamma-D-Glu-L-Lys-D-Ala-D-Ala)-di-trans,octa-cis-undecaprenyl diphosphate + L-glutamine + ATP + H2O = beta-D-GlcNAc-(1->4)-Mur2Ac(oyl-L-Ala-D-isoglutaminyl-L-Lys-D-Ala-D-Ala)-di-trans,octa-cis-undecaprenyl diphosphate + L-glutamate + ADP + phosphate + H(+) [RHEA:57928]
  L-glutamine + H2O = L-glutamate + NH4(+) [RHEA:15889]
Member: lipid II isoglutaminyl synthase (glutamine-hydrolyzing) (EC 6.3.5.13). Genes: murT (A500_09103, R9C9R2)
  beta-D-GlcNAc-(1->4)-Mur2Ac(oyl-L-Ala-gamma-D-Glu-L-Lys-D-Ala-D-Ala)-di-trans,octa-cis-undecaprenyl diphosphate + L-glutamine + ATP + H2O = beta-D-GlcNAc-(1->4)-Mur2Ac(oyl-L-Ala-D-isoglutaminyl-L-Lys-D-Ala-D-Ala)-di-trans,octa-cis-undecaprenyl diphosphate + L-glutamate + ADP + phosphate + H(+) [RHEA:57928]
  beta-D-GlcNAc-(1->4)-Mur2Ac(oyl-L-Ala-gamma-D-O-P-Glu-L-Lys-D-Ala-D-Ala)-di-trans,octa-cis-undecaprenyl diphosphate + NH4(+) = beta-D-GlcNAc-(1->4)-Mur2Ac(oyl-L-Ala-D-isoglutaminyl-L-Lys-D-Ala-D-Ala)-di-trans,octa-cis-undecaprenyl diphosphate + phosphate + H(+) [RHEA:57932]
  beta-D-GlcNAc-(1->4)-Mur2Ac(oyl-L-Ala-gamma-D-Glu-L-Lys-D-Ala-D-Ala)-di-trans,octa-cis-undecaprenyl diphosphate + ATP = beta-D-GlcNAc-(1->4)-Mur2Ac(oyl-L-Ala-gamma-D-O-P-Glu-L-Lys-D-Ala-D-Ala)-di-trans,octa-cis-undecaprenyl diphosphate + ADP [RHEA:59488]
Other members. Genes: A500_17195 (R9BTE3), A500_13336 (R9C1F5), A500_09775 (R9C881), amj (A500_09525, R9CA77), A500_08061 (R9CB25)

Pathway: peptidoglycan biosynthesis (cell wall biogenesis) in Clostridium sartagoforme AAU1.
